DUMP biosynthesis in Gemmobacter lutimaris

Class: Pyrimidine metabolism. Proteins placed by automatic annotation (unreviewed entries).

Sub-pathway: dUMP from dCTP (dUTP route)
Step 2 of 2: dUTP diphosphatase (EC 3.6.1.23). Genes: dut (D2N39_08805, A0A398BR70)
  dUTP + H2O = dUMP + diphosphate + H(+) [RHEA:10248]
